Organism: Photorhabdus laumondii sub laumondii TTO1, genome GCF_000196155.1 (Gammaproteobacteria); 2 of 2 orthologous groups of one pathway present.

- AsnA, Asparagine synthetase A (COG2502; EC 6.3.1.1): PLU_RS00240 (WP_011144464.1, 330 aa)
- AsnB, Asparagine synthetase B (glutamine-hydrolyzing) (COG0367; EC 6.3.5.4): PLU_RS00880 (WP_011144584.1, 501 aa), PLU_RS13740 (WP_011146990.1, 510 aa)

Pathway or system: Asparagine biosynthesis.
